Organism: Pogonomyrmex barbatus. Proteins placed by automatic annotation (unreviewed entries).

Member: non-specific serine/threonine protein kinase (EC 2.7.11.1). Genes: LOC105429980 (A0A8N1S7L1)
  L-seryl-[protein] + ATP = O-phospho-L-seryl-[protein] + ADP + H(+) [RHEA:17989]
  L-threonyl-[protein] + ATP = O-phospho-L-threonyl-[protein] + ADP + H(+) [RHEA:46608]
Other members. Genes: LOC105422079 (A0A6I9VQA1), LOC105423401 (A0A6I9VRG4), LOC105424244 (A0A6I9VUC4), LOC105424469 (A0A6I9VV71), LOC105424595 (A0A6I9VXW3), LOC105423000 (A0A6I9VY82), LOC105425326 (A0A6I9VYK3), LOC105423986 (A0A6I9VYP3), LOC105426528 (A0A6I9W2W9), LOC105426949 (A0A6I9W5E2), LOC105425042 (A0A6I9W5R8), LOC105427532 (A0A6I9W7A1), LOC105425671 (A0A6I9W824), LOC105428011 (A0A6I9W894), LOC105427189 (A0A6I9W9D6), LOC105428474 (A0A6I9WA26), LOC105428503 (A0A6I9WA67), LOC105428684 (A0A6I9WAS8), LOC105429053 (A0A6I9WCC5), LOC105429222 (A0A6I9WD37), LOC105429259 (A0A6I9WDL9), LOC105429426 (A0A6I9WDW5), LOC105428584 (A0A6I9WEC2), LOC105428752 (A0A6I9WEW5), LOC105428903 (A0A6I9WFK9), LOC105430560 (A0A6I9WHW0), LOC105429971 (A0A6I9WJG7), LOC105430902 (A0A6I9WMP0), LOC105432907 (A0A6I9WQY3), LOC105432977 (A0A6I9WR55), LOC105430611 (A0A6I9WS92), LOC105433064 (A0A6I9WTB2), LOC105433419 (A0A6I9WUR9), LOC105434116 (A0A6I9WX09), LOC105434053 (A0A6I9WYM9), LOC105434054 (A0A6I9X591), LOC105434218 (A0A6I9X5W5), LOC105429007 (A0A6I9X682), LOC105431685 (A0A6I9XG62), LOC105433935 (A0A6I9XNU4), LOC105424518 (A0A8N1S3H3), LOC112552504 (A0A8N1S4N2), LOC105426625 (A0A8N1S4S1), LOC105426543 (A0A8N1S567), LOC105424419 (A0A8N1S5W5), LOC105433978 (A0A8N1SAI9)

Pathway: protein ubiquitination (protein modification) in Pogonomyrmex barbatus.
